HLA-DRA: predicted functional interactions
Reactome functional interaction network. Organism: Homo sapiens.

HLA-DRA has a predicted functional interaction (classifier score) with C1QB (0.92), CD2 (0.92), CD48 (0.94), CIITA (0.89), CLEC4A (0.88), CRTAM (0.89), GPR65 (0.89), IGSF6 (0.92), LAIR1 (0.89), MARCHF1 (0.89), SIRPG (0.89), SLAMF6 (0.88), TRBC2 (0.90), TRBV20-1 (0.89), TRBV28 (0.89).